MapMan bin: Phytohormone action > brassinosteroid > perception and signal transduction > receptor complex > receptor kinase inhibitor (BKI)
Species: Musa acuminata
Database: MapMan bin assignment (PLAZA 5.0)
Identifier: 11.3.2.1.3
Parent bin: Phytohormone action > brassinosteroid > perception and signal transduction > receptor complex

Genes assigned to this bin (4):
Ma05_g05370, Ma05_g25410, Ma07_g12810, Ma08_g24010
